Organism: Trichophyton tonsurans CBS 112818. Proteins placed by automatic annotation (unreviewed entries).

Member: enoyl-CoA hydratase 2 (EC 4.2.1.119); (3R)-hydroxyacyl-CoA dehydrogenase (EC 1.1.1.n12). Genes: TESG_07093 (F2S855)
  a (3R)-3-hydroxyacyl-CoA = a (2E)-enoyl-CoA + H2O [RHEA:26526]
  a (3R)-3-hydroxyacyl-CoA + NAD(+) = a 3-oxoacyl-CoA + NADH + H(+) [RHEA:32711]
Other members. Genes: TESG_03317 (F2RX04)

Pathway: fatty acid beta-oxidation (lipid metabolism) in Trichophyton tonsurans CBS 112818.
